Organism: Stutzerimonas zhaodongensis. Proteins placed by automatic annotation (unreviewed entries).

Sub-pathway: CO(2) and NH(3) from urea (urease route)
Step 1 of 1: urease (EC 3.5.1.5). Genes: ureA (EA797_02995, A0A3M2HPT8), ureC (EA797_02980, A0A3M2HRN0), ureB (EA797_02985, A0A3M2HWD6)
  urea + 2 H2O + H(+) = hydrogencarbonate + 2 NH4(+) [RHEA:20557]

Pathway: urea degradation (nitrogen metabolism) in Stutzerimonas zhaodongensis.
